Organism: Afipia carboxidovorans OM5, genome GCF_000218565.1 (Alphaproteobacteria); 10 of 11 orthologous groups of one pathway present.

- IlvA, Threonine deaminase (COG1171; EC 4.3.1.19): OCA5_RS03840 (WP_012564486.1, 406 aa), OCA5_RS13260 (WP_012562508.1, 330 aa)
- IlvB, Acetolactate synthase large subunit (COG0028; EC 2.2.1.6): OCA5_RS06705 (WP_012563881.1, 591 aa), OCA5_RS07615 (WP_012563689.1, 581 aa), OCA5_RS13530 (WP_012562451.1, 592 aa)
- IlvH, Acetolactate synthase small subunit (COG0440; EC 2.2.1.6): OCA5_RS13525 (WP_012562452.1, 185 aa)
- IlvC, Ketol-acid reductoisomerase (COG0059; EC 1.1.1.86): OCA5_RS13520 (WP_012562453.1, 339 aa)
- IlvD, Dihydroxyacid dehydratase (COG0129; EC 4.2.1.9): OCA5_RS00360 (WP_012561639.1, 613 aa), OCA5_RS08865 (WP_012563417.1, 574 aa), OCA5_RS09830 (WP_012563219.1, 558 aa)
- LeuA, Isopropylmalate synthase (COG0119; EC 2.3.3.13): OCA5_RS07780 (WP_012563654.1, 532 aa), OCA5_RS13505 (WP_012562457.1, 519 aa)
- LeuC, 3-isopropylmalate dehydratase large subunit (COG0065; EC 4.2.1.33): OCA5_RS01235 (WP_012561453.1, 470 aa)
- LeuD, 3-isopropylmalate dehydratase small subunit (COG0066; EC 4.2.1.33): OCA5_RS01220 (WP_012561456.1, 201 aa)
- IlvE, Branched-chain amino acid aminotransferase (COG0115; EC 2.6.1.42): OCA5_RS04575 (WP_012564335.1, 370 aa), OCA5_RS09715 (WP_012563241.1, 285 aa), OCA5_RS13855 (WP_012562379.1, 268 aa)
- AspB, Alanine aminotransferase (COG0436; EC 2.6.1.2): OCA5_RS00880 (WP_041559626.1, 410 aa), OCA5_RS04720 (WP_012564303.1, 400 aa), OCA5_RS07830 (WP_012563643.1, 383 aa), OCA5_RS10115 (WP_012563162.1, 405 aa), OCA5_RS10260 (WP_013913148.1, 395 aa)
Not found in this genome: TyrB (COG1448)

Pathway or system: Isoleucine, leucine, valine biosynthesis.
